Pathway: Riboflavin metabolism - Streptomyces buecherae
KEGG pathway sby00740
Organism: Streptomyces buecherae (Prokaryotes > Bacteria > Actinomycetota > Streptomyces)
Genes are placed on KEGG's reference pathway by orthology. The organism may not use every step.
Class: Metabolism > Metabolism of cofactors and vitamins

## Riboflavin biosynthesis, plants and bacteria, GTP => riboflavin/FMN/FAD (module M00125, partly present)
(1) GTP => 2,5-Diamino-6-(5-phospho-D-ribosylamino)pyrimidin-4(3H)-one. GTP + 4 H2O <=> Formate + 2,5-Diamino-6-(5-phospho-D-ribosylamino)pyrimidin-4(3H)-one + 2 Orthophosphate (R00425, EC 3.5.4.25). Catalysed by 3,4-dihydroxy 2-butanone 4-phosphate synthase / GTP cyclohydrolase II: H7H31_03715.
(2) 2,5-Diamino-6-(5-phospho-D-ribosylamino)pyrimidin-4(3H)-one => 5-Amino-6-(5'-phosphoribosylamino)uracil. 2,5-Diamino-6-(5-phospho-D-ribosylamino)pyrimidin-4(3H)-one + H2O <=> 5-Amino-6-(5'-phosphoribosylamino)uracil + Ammonia (R03459, EC 3.5.4.26). Catalysed by diaminohydroxyphosphoribosylaminopyrimidine deaminase / 5-amino-6-(5-phosphoribosylamino)uracil reductase: ribD (H7H31_03730).
(3) 5-Amino-6-(5'-phosphoribosylamino)uracil => 5-Amino-6-(5'-phospho-D-ribitylamino)uracil. 5-Amino-6-(5'-phospho-D-ribitylamino)uracil + NADP+ <=> 5-Amino-6-(5'-phosphoribosylamino)uracil + NADPH + H+ (R03458, EC 1.1.1.193). Catalysed by diaminohydroxyphosphoribosylaminopyrimidine deaminase / 5-amino-6-(5-phosphoribosylamino)uracil reductase: ribD.
(4) 5-Amino-6-(5'-phospho-D-ribitylamino)uracil => 5-Amino-6-(1-D-ribitylamino)uracil. Reaction R07280. No gene is listed for this step.
(5) New starting compound: D-Ribulose 5-phosphate => L-3,4-Dihydroxybutan-2-one 4-phosphate. D-Ribulose 5-phosphate <=> L-3,4-Dihydroxybutan-2-one 4-phosphate + Formate (R07281, EC 4.1.99.12). Catalysed by 3,4-dihydroxy 2-butanone 4-phosphate synthase / GTP cyclohydrolase II: H7H31_03715.
(6) 5-Amino-6-(1-D-ribitylamino)uracil + L-3,4-Dihydroxybutan-2-one 4-phosphate => 6,7-Dimethyl-8-(D-ribityl)lumazine. 5-Amino-6-(1-D-ribitylamino)uracil + L-3,4-Dihydroxybutan-2-one 4-phosphate <=> 6,7-Dimethyl-8-(D-ribityl)lumazine + 2 H2O + Orthophosphate (R04457, EC 2.5.1.78). Catalysed by 6,7-dimethyl-8-ribityllumazine synthase: H7H31_03710.
(7) 6,7-Dimethyl-8-(D-ribityl)lumazine => Riboflavin. 2 6,7-Dimethyl-8-(D-ribityl)lumazine <=> Riboflavin + 5-Amino-6-(1-D-ribitylamino)uracil (R00066, EC 2.5.1.9). Catalysed by riboflavin synthase: H7H31_03725.
(8) Riboflavin => FMN. ATP + Riboflavin <=> ADP + FMN (R00549, EC 2.7.1.26). Catalysed by riboflavin kinase / FMN adenylyltransferase: H7H31_07640.
(9) FMN => FAD. ATP + FMN <=> Diphosphate + FAD (R00161, EC 2.7.7.2). Catalysed by riboflavin kinase / FMN adenylyltransferase: H7H31_07640.

## Further reactions
  FMN => Riboflavin. FMN + H2O <=> Riboflavin + Orthophosphate (R00548, EC 3.1.3.2). Catalysed by tartrate-resistant acid phosphatase type 5: H7H31_21055.
  Dimethylallyl phosphate + Reduced FMN => Prenylated FMNH2. Dimethylallyl phosphate + Reduced FMN <=> Prenylated FMNH2 + Orthophosphate (R11225, EC 2.5.1.129). Catalysed by flavin prenyltransferase: H7H31_13760.
  FMN => Reduced FMN. Reduced FMN + NADP+ <=> FMN + NADPH + H+ (R05706, EC 1.5.1.38). Catalysed by FMN reductase: ssuE (H7H31_29690), H7H31_30745, H7H31_00905.
  Dimethylallyl diphosphate => Dimethylallyl phosphate. Dimethylallyl diphosphate + H2O <=> Dimethylallyl phosphate + Orthophosphate (R12896, EC 3.6.1.-). Catalysed by ADP-ribose diphosphatase: H7H31_17245.
